Organism: Equus caballus

Ligands in cell-cell communication lists:
INSL5: listed by ConnectomeDB2025; inferred from the human pair; PMID 15525639
KNG1: listed by ConnectomeDB2025; inferred from the human pair; PMID 14530218
RLN3: listed by ConnectomeDB2025; inferred from the human pair; PMID 14522967, 15367576

Receptor: RXFP4